One subsystem of EMBL GEMs Luteipulveratus halotolerans C296001, a genome-scale metabolic model of Luteipulveratus halotolerans C296001: 12 reactions and 14 genes.
The model file names no subsystems; reactions are grouped by the subsystem or pathway that their identifiers have in BiGG, VMH, KEGG or MetaCyc, so a group may be only a fragment of its pathway.

1. Alanyl aminopeptidase (cys-gly), EC 3.4.13.18
   Cys-Gly + H2O => L-Cysteine + Glycine  (cytosol)
   Genes: WP_050668998.1 or WP_050669225.1

2. Cysteine synthase  Thiosulfate, EC 2.5.1.47, 2.5.1.49, 4.2.99.8
   O-Acetyl-L-serine + Reduced thioredoxin + Thiosulfate <=> Acetate + L-Cysteine + H+ + Sulfite + Oxidized thioredoxin  (cytosol)
   Genes: WP_050668207.1

3. Cysteine Desulfhydrase, EC 4.4.1.8
   L-Cysteine + H2O => Hydrogen sulfide + Ammonium + Pyruvate  (cytosol)
   Genes: WP_082221126.1

4. Cysteine synthase, EC 2.5.1.65
   O-Acetyl-L-serine + Hydrogen sulfide => Acetate + L-Cysteine + H+  (cytosol)
   Genes: WP_050668207.1 or WP_050671455.1

5. Cysteine synthase, EC 2.5.1.47, 2.5.1.65
   O-Acetyl-L-serine + Hydrogen sulfide => Acetate + L-Cysteine  (cytosol)
   Genes: WP_050668207.1

6. Sulfite reductase  NADPH2, EC 1.8.1.2
   5 H+ + 3 NADPH + Sulfite => 3 H2O + Hydrogen sulfide + 3 NADP+  (cytosol)

7. Sulfate adenyltransferase, EC 2.7.7.4
   ATP + GTP + H2O + Sulfate => Adenosine 5'-phosphosulfate + GDP + Phosphate + Diphosphate  (cytosol)
   Genes: WP_050668620.1 or (WP_050669880.1 and WP_050669881.1)

8. Adenylyl-sulfate kinase, EC 2.7.1.25
   Adenosine 5'-phosphosulfate + ATP => ADP + H+ + 3'-Phosphoadenylyl sulfate  (cytosol)
   Genes: WP_050669882.1 or WP_050670414.1 or (WP_050669880.1 and WP_050669881.1)

9. Phosphoadenylyl-sulfate reductase (thioredoxin), EC 1.8.4.8
   3'-Phosphoadenylyl sulfate + Reduced thioredoxin => 2 H+ + Adenosine 3',5'-bisphosphate + Sulfite + Oxidized thioredoxin  (cytosol)
   Genes: WP_050669883.1 or WP_050671032.1 or WP_050671257.1

10. 3',5'-bisphosphate nucleotidase, EC 3.1.3.7
   H2O + Adenosine 3',5'-bisphosphate => AMP + Phosphate  (cytosol)

11. Serine O-acetyltransferase, EC 2.3.1.30
   Acetyl-CoA + L-Serine <=> O-Acetyl-L-serine + CoA  (cytosol)
   Genes: WP_050668208.1

12. O-acetyl-L-serine sulfhydrylase, EC 2.5.1.47
   O-Acetyl-L-serine + Thiosulfate => Acetate + S-Sulfo-L-cysteine  (cytosol)
   Genes: WP_050668207.1

Genes: WP_050669882.1, WP_050670414.1, WP_050669880.1, WP_050669881.1, WP_050668207.1, WP_050668998.1, WP_050669225.1, WP_082221126.1, WP_050671455.1, WP_050669883.1, WP_050671032.1, WP_050671257.1, WP_050668620.1, WP_050668208.1

Subsystem: Cysteine Metabolism